# Cagra.1111s0013 targets

Organism: Capsella grandiflora
Source: PlantRegMap
Method: promoter scan with the factor's binding motif, no further support

Genes with the motif in their promoter (205):
Cagra.0495s0048, Cagra.0157s0007, Cagra.1725s0029, Cagra.2374s0070, Cagra.1317s0052, Cagra.1777s0028, Cagra.1080s0004, Cagra.2315s0002, Cagra.2374s0030, Cagra.0495s0010, Cagra.2238s0098, Cagra.0430s0037, Cagra.5557s0002, Cagra.1671s0356, Cagra.3432s0008, Cagra.4273s0003, Cagra.11546s0009, Cagra.6943s0023, Cagra.4006s0021, Cagra.4396s0049, Cagra.1777s0026, Cagra.10009s0001, Cagra.1361s0019, Cagra.7520s0008, Cagra.2098s0007,
Cagra.0239s0006, Cagra.0635s0024, Cagra.1361s0056, Cagra.1398s0039, Cagra.1372s0007, Cagra.0534s0032, Cagra.3132s0027, Cagra.0418s0017, Cagra.0081s0002, Cagra.3356s0068, Cagra.4395s0212, Cagra.2494s0001, Cagra.0914s0017, Cagra.5641s0001, Cagra.1429s0006, Cagra.2314s0007, Cagra.4538s0001, Cagra.1695s0012, Cagra.11658s0002, Cagra.2238s0035, Cagra.0196s0007, Cagra.0068s0013, Cagra.0495s0046, Cagra.0664s0015, Cagra.1226s0061,
Cagra.12963s0003, Cagra.2387s0005, Cagra.0824s0129, Cagra.3782s0003, Cagra.0104s0023, Cagra.0605s0041, Cagra.1194s0004, Cagra.1036s0014, Cagra.0503s0009, Cagra.1225s0054, Cagra.3745s0023, Cagra.0568s0101, Cagra.3356s0029, Cagra.0239s0051, Cagra.23154s0001, Cagra.4395s0149, Cagra.0430s0054, Cagra.1317s0058, Cagra.0805s0019, Cagra.0248s0096, Cagra.1968s0050, Cagra.1671s0350, Cagra.0558s0016, Cagra.0110s0008, Cagra.0799s0084,
Cagra.0007s0044, Cagra.1642s0009, Cagra.10175s0005, Cagra.1777s0027, Cagra.0352s0005, Cagra.8766s0001, Cagra.0391s0004, Cagra.6777s0024, Cagra.3181s0006, Cagra.0404s0013, Cagra.28639s0002, Cagra.1317s0057, Cagra.1917s0012, Cagra.1725s0030, Cagra.3839s0003, Cagra.13923s0003, Cagra.2481s0012, Cagra.0917s0024, Cagra.0160s0007, Cagra.10198s0003, Cagra.0716s0043, Cagra.0596s0038, Cagra.0926s0052, Cagra.11896s0002, Cagra.0891s0043,
Cagra.1968s0106, Cagra.0578s0009, Cagra.1569s0009, Cagra.0888s0018, Cagra.1671s0325, Cagra.1261s0012, Cagra.14813s0005, Cagra.2240s0046, Cagra.2350s0041, Cagra.2117s0009, Cagra.0448s0049, Cagra.0605s0060, Cagra.17910s0001, Cagra.6845s0062, Cagra.0404s0005, Cagra.5742s0007, Cagra.0050s0125, Cagra.1742s0004, Cagra.0239s0055, Cagra.1629s0037, Cagra.0154s0029, Cagra.6738s0002, Cagra.4395s0006, Cagra.0454s0002, Cagra.2117s0057,
Cagra.1113s0001, Cagra.2438s0046, Cagra.9757s0004, Cagra.1085s0011, Cagra.4093s0033, Cagra.5414s0005, Cagra.25917s0007, Cagra.3132s0012, Cagra.8766s0002, Cagra.4395s0072, Cagra.2622s0042, Cagra.1365s0124, Cagra.2805s0002, Cagra.0352s0004, Cagra.6624s0019, Cagra.0596s0028, Cagra.1961s0058, Cagra.4395s0073, Cagra.0026s0024, Cagra.2961s0051, Cagra.1195s0007, Cagra.0114s0008, Cagra.8195s0002, Cagra.3732s0001, Cagra.2564s0004,
Cagra.0690s0045, Cagra.0909s0031, Cagra.1365s0094, Cagra.0716s0044, Cagra.2117s0024, Cagra.10726s0016, Cagra.22303s0001, Cagra.0007s0043, Cagra.0897s0080, Cagra.1195s0017, Cagra.3997s0003, Cagra.0404s0003, Cagra.8264s0001, Cagra.2117s0050, Cagra.4909s0012, Cagra.4044s0003, Cagra.2238s0032, Cagra.0891s0042, Cagra.0050s0006, Cagra.1451s0010, Cagra.2481s0010, Cagra.5224s0009, Cagra.4701s0006, Cagra.0430s0038, Cagra.1725s0089,
Cagra.4849s0010, Cagra.0301s0049, Cagra.10726s0005, Cagra.0248s0097, Cagra.0133s0069, Cagra.0316s0023, Cagra.2007s0028, Cagra.1718s0018, Cagra.1725s0040, Cagra.3099s0002, Cagra.0173s0002, Cagra.3374s0001, Cagra.27358s0001, Cagra.2026s0019, Cagra.7393s0015, Cagra.3373s0038, Cagra.5770s0010, Cagra.0050s0050, Cagra.0495s0047, Cagra.2306s0015, Cagra.0149s0012, Cagra.7053s0010, Cagra.3060s0004, Cagra.0228s0038, Cagra.0914s0014,
Cagra.1671s0030, Cagra.0430s0055, Cagra.0568s0149, Cagra.0104s0001, Cagra.0495s0037
